One subsystem of AGORA2 Bacillus endophyticus 2102, a genome-scale metabolic model of Bacillus endophyticus 2102, version 2.01: 183 reactions and 41 genes (part 1 of 2).

1. 14-methyl-hexa-decanoyl-ACP[acyl-carrier-protein] transferase, EC 2.3.1.180
   14-methyl-hexa-decanoyl-ACP + Coenzyme A ⇌ acyl carrier protein + fa12coa,Anteiso-C17:0 CoA Anteisoheptadecanoyl-CoA  (cytosol)
   Genes: g.25385.CDS.1911 or g.25385.CDS.2801 or g.25385.CDS.4098
   MetaNetX MNXR53361

2. 2-methylbutanoyl-CoA[acyl-carrier-protein] transferase, EC 2.3.1.180
   2-methylbutanoyl-CoA(4-) + acyl carrier protein ⇌ 2-methylbutanoyl-ACP,2-methylbutyryl-ACP + Coenzyme A  (cytosol)
   Genes: g.25385.CDS.4098 or g.25385.CDS.1911 or g.25385.CDS.2801
   MetaNetX MNXR53357

3. 12-methyl-tetra-decanoyl-ACP[acyl-carrier-protein] transferase, EC 2.3.1.180
   12-methyl-tetra-decanoyl-ACP + Coenzyme A ⇌ acyl carrier protein + fa4coa,Anteiso-C15:0 CoA Anteisopentadecanoyl-CoA  (cytosol)
   Genes: g.25385.CDS.4098 or g.25385.CDS.2801 or g.25385.CDS.1911
   MetaNetX MNXR53360

4. 2-methylpropionyl-CoA[acyl-carrier-protein] transferase, EC 2.3.1.180
   acyl carrier protein + isobutyryl-CoA(4-) ⇌ 2-methylpropionyl-ACP,isobutyryl-ACP + Coenzyme A  (cytosol)
   Genes: g.25385.CDS.1911 or g.25385.CDS.2801 or g.25385.CDS.4098
   MetaNetX MNXR53359

5. 14-methyl-pentadecanoyl-ACP[acyl-carrier-protein] transferase, EC 2.3.1.180
   14-methyl-pentadecanoyl-ACP + Coenzyme A ⇌ acyl carrier protein + fa6coa,Iso-C16:0 CoA Isohexadecanoyl-CoA  (cytosol)
   Genes: g.25385.CDS.1911 or g.25385.CDS.2801 or g.25385.CDS.4098
   MetaNetX MNXR53365

6. 15-methyl-hexa-decanoyl-ACP[acyl-carrier-protein] transferase, EC 2.3.1.180
   15-methyl-hexa-decanoyl-ACP + Coenzyme A ⇌ acyl carrier protein + fa11coa, Iso-C17:0 CoA Isoheptadecanoyl-CoA  (cytosol)
   Genes: g.25385.CDS.2801 or g.25385.CDS.1911 or g.25385.CDS.4098
   MetaNetX MNXR53363

7. 13-methyl-tetra-decanoyl-ACP[acyl-carrier-protein] transferase, EC 2.3.1.180
   13-methyl-tetra-decanoyl-ACP + Coenzyme A ⇌ acyl carrier protein + fa3coa,Iso-C15:0 CoA Isopentadecanoyl-CoA  (cytosol)
   Genes: g.25385.CDS.4098 or g.25385.CDS.2801 or g.25385.CDS.1911
   MetaNetX MNXR53362

8. 12-methyl-tridecanoyl-ACP[acyl-carrier-protein] transferase, EC 2.3.1.180
   12-methyl-tridecanoyl-ACP + Coenzyme A ⇌ acyl carrier protein + fa1coa,Iso-C14:0 CoA Isotetradecanoyl-CoA  (cytosol)
   Genes: g.25385.CDS.4098 or g.25385.CDS.1911 or g.25385.CDS.2801
   MetaNetX MNXR53364

9. 3-methylbutanoyl-CoA[acyl-carrier-protein] transferase, EC 2.3.1.180
   acyl carrier protein + Isovaleryl-CoA ⇌ 3-methylbutanoyl-ACP,isovaleryl-ACP + Coenzyme A  (cytosol)
   Genes: g.25385.CDS.1911 or g.25385.CDS.2801 or g.25385.CDS.4098
   MetaNetX MNXR53358

10. hexadecanoyl-ACP[acyl-carrier-protein] transferase, EC 2.3.1.180
   Coenzyme A + Palmitoyl-ACP (n-C16:0ACP) ⇌ acyl carrier protein + Palmitoyl-CoA (n-C16:0CoA)  (cytosol)
   Genes: g.25385.CDS.4098 or g.25385.CDS.1911 or g.25385.CDS.2801
   MetaNetX MNXR78083

11. stearyl-ACP[acyl-carrier-protein] transferase, EC 2.3.1.180
   Coenzyme A + Octadecanoyl-ACP (n-C18:0ACP) ⇌ acyl carrier protein + Stearoyl-CoA (n-C18:0CoA)  (cytosol)
   Genes: g.25385.CDS.1911 or g.25385.CDS.2801 or g.25385.CDS.4098
   MetaNetX MNXR53368

12. tetradecanoyl-ACP[acyl-carrier-protein] transferase, EC 2.3.1.180
   Coenzyme A + Myristoyl-ACP (n-C14:0ACP) ⇌ acyl carrier protein + Tetradecanoyl-CoA (n-C14:0CoA)  (cytosol)
   Genes: g.25385.CDS.4098 or g.25385.CDS.1911 or g.25385.CDS.2801
   MetaNetX MNXR53366

13. myristoyl-1-acylglycerol-3-phosphate O-acyltransferase, EC 2.3.1.51
   1-tetradecanoyl-sn-glycerol 3-phosphate + Tetradecanoyl-CoA (n-C14:0CoA) → Coenzyme A + 1,2-ditetradecanoyl-sn-glycerol 3-phosphate  (cytosol)
   Genes: g.25385.CDS.2778 or g.25385.CDS.1936
   MetaNetX MNXR94333

14. CDP-diacylglycerol synthetase (n-C14:0), EC 2.7.7.41
   CTP + proton + 1,2-ditetradecanoyl-sn-glycerol 3-phosphate → CDP-1,2-ditetradecanoylglycerol + Diphosphate  (cytosol)
   Genes: g.25385.CDS.1431
   MetaNetX MNXR82152

15. Phosphatidylglycerol synthase (n-C14:0), EC 2.7.8.5
   CDP-1,2-ditetradecanoylglycerol + Glycerol 3-phosphate → CMP + proton + Phosphatidylglycerophosphate (ditetradecanoyl, n-C14:0)  (cytosol)
   Genes: g.25385.CDS.1030
   MetaNetX MNXR69693

16. Phosphatidylserine syntase (n-C14:0), EC 2.7.8.8
   CDP-1,2-ditetradecanoylglycerol + L-serine → CMP + proton + phosphatidylserine (ditetradecanoyl, n-C14:0)  (cytosol)
   Genes: g.25385.CDS.860 or g.25385.CDS.4478 or g.25385.CDS.181
   MetaNetX MNXR69813

17. Phosphatidylserine decarboxylase (n-C14:0), EC 4.1.1.65
   proton + phosphatidylserine (ditetradecanoyl, n-C14:0) → Carbon dioxide + phosphatidylethanolamine (ditetradecanoyl, n-C14:0)  (cytosol)
   Genes: g.25385.CDS.81
   MetaNetX MNXR69802

18. stearoyl-1-acylglycerol-3-phosphate O-acyltransferase, EC 2.3.1.51
   1-octadecanoyl-sn-glycerol 3-phosphate + Stearoyl-CoA (n-C18:0CoA) → Coenzyme A + 1,2-dioctadecanoyl-sn-glycerol 3-phosphate  (cytosol)
   Genes: g.25385.CDS.1936 or g.25385.CDS.2778
   MetaNetX MNXR94334

19. CDP-diacylglycerol synthetase (n-C18:0), EC 2.7.7.41
   CTP + proton + 1,2-dioctadecanoyl-sn-glycerol 3-phosphate → CDP-1,2-dioctadecanoylglycerol + Diphosphate  (cytosol)
   Genes: g.25385.CDS.1431
   MetaNetX MNXR82154

20. Phosphatidylglycerol synthase (n-C18:0), EC 2.7.8.5
   CDP-1,2-dioctadecanoylglycerol + Glycerol 3-phosphate → CMP + proton + Phosphatidylglycerophosphate (dioctadecanoyl, n-C18:0)  (cytosol)
   Genes: g.25385.CDS.1030
   MetaNetX MNXR69698

21. phosphatidylglycerol phosphate phosphatase (n-C18:0), EC 3.1.3.27
   Water + Phosphatidylglycerophosphate (dioctadecanoyl, n-C18:0) → Phosphatidylglycerol (dioctadecanoyl, n-C18:0) + hydrogenphosphate  (cytosol)
   MetaNetX MNXR69686

22. stearoyl-cardiolipin synthase, EC 2.7.8.-
   2 Phosphatidylglycerol (dioctadecanoyl, n-C18:0) ⇌ cardiolipin (tetraoctadecanoyl, n-C18:0) + Glycerol  (cytosol)
   Genes: g.25385.CDS.4936 or g.25385.CDS.5046 or g.25385.CDS.2427 or g.25385.CDS.3674 or g.25385.CDS.1811 or g.25385.CDS.2059 or g.25385.CDS.4915
   MetaNetX MNXR80555

23. myristoyl-cardiolipin synthase, EC 2.7.8.-
   2 Phosphatidylglycerol (ditetradecanoyl, n-C14:0) ⇌ cardiolipin (tetratetradecanoyl, n-C14:0) + Glycerol  (cytosol)
   Genes: g.25385.CDS.1811 or g.25385.CDS.3674 or g.25385.CDS.4936 or g.25385.CDS.5046 or g.25385.CDS.2427 or g.25385.CDS.2059 or g.25385.CDS.4915
   MetaNetX MNXR94338

24. palmitoyl-cardiolipin synthase, EC 2.7.8.-
   2 Phosphatidylglycerol (dihexadecanoyl, n-C16:0) ⇌ cardiolipin (tetrahexadecanoyl, n-C16:0) + Glycerol  (cytosol)
   Genes: g.25385.CDS.4915 or g.25385.CDS.2059 or g.25385.CDS.5046 or g.25385.CDS.2427 or g.25385.CDS.4936 or g.25385.CDS.1811 or g.25385.CDS.3674
   MetaNetX MNXR80553

25. anteisopentadecanoyl-cardiolipin synthase, EC 2.7.8.-
   2 Phosphatidylglycerol (12-methyl-tetradecanoyl, anteiso-C15) ⇌ cardiolipin (12-methyl-tetradecanoyl, anteiso-C15) + Glycerol  (cytosol)
   Genes: g.25385.CDS.1811 or g.25385.CDS.3674 or g.25385.CDS.4936 or g.25385.CDS.2427 or g.25385.CDS.5046 or g.25385.CDS.2059 or g.25385.CDS.4915
   MetaNetX MNXR80560

26. anteisoheptadecanoyl-cardiolipin synthase, EC 2.7.8.-
   2 Phosphatidylglycerol (14-methyl-hexadecanoyl, anteiso-C17) ⇌ cardiolipin (14-methyl-hexadecanoyl, anteiso-C17) + Glycerol  (cytosol)
   Genes: g.25385.CDS.3674 or g.25385.CDS.1811 or g.25385.CDS.4936 or g.25385.CDS.5046 or g.25385.CDS.2427 or g.25385.CDS.2059 or g.25385.CDS.4915
   MetaNetX MNXR80557

27. isotetradecanoyl-cardiolipin synthase, EC 2.7.8.-
   2 Phosphatidylglycerol (12-methyltridecanoyl, iso-C14) ⇌ cardiolipin (12-methyl-tridecanoyl, iso-C14) + Glycerol  (cytosol)
   Genes: g.25385.CDS.2427 or g.25385.CDS.5046 or g.25385.CDS.4936 or g.25385.CDS.3674 or g.25385.CDS.1811 or g.25385.CDS.4915 or g.25385.CDS.2059
   MetaNetX MNXR80558

28. isopentadecanoyl-cardiolipin synthase, EC 2.7.8.-
   2 Phosphatidylglycerol (13-methyltetradecanoyl, iso-C15) ⇌ cardiolipin (13-methyl-tetradecanoyl, iso-C15) + Glycerol  (cytosol)
   Genes: g.25385.CDS.5046 or g.25385.CDS.2427 or g.25385.CDS.4936 or g.25385.CDS.1811 or g.25385.CDS.3674 or g.25385.CDS.4915 or g.25385.CDS.2059
   MetaNetX MNXR80559

29. isohexadecanoyl-cardiolipin synthase, EC 2.7.8.-
   2 Phosphatidylglycerol (14-methylpentadecanoyl, iso-C16) ⇌ cardiolipin (14-methyl-pentadecanoyl, iso-C16) + Glycerol  (cytosol)
   Genes: g.25385.CDS.4915 or g.25385.CDS.2059 or g.25385.CDS.1811 or g.25385.CDS.3674 or g.25385.CDS.5046 or g.25385.CDS.2427 or g.25385.CDS.4936
   MetaNetX MNXR80561

30. isoheptadecanoyl-cardiolipin synthase, EC 2.7.8.-
   2 Phosphatidylglycerol (15-methyl-hexadecanoyl, iso-C17) ⇌ cardiolipin (15-methyl-hexadecanoyl, iso-C17) + Glycerol  (cytosol)
   Genes: g.25385.CDS.2059 or g.25385.CDS.4915 or g.25385.CDS.3674 or g.25385.CDS.1811 or g.25385.CDS.4936 or g.25385.CDS.2427 or g.25385.CDS.5046
   MetaNetX MNXR80556

31. Glycerol dehydrogenase, EC 1.1.1.6
   Glycerol + Nicotinamide adenine dinucleotide → glycerone + proton + Nicotinamide adenine dinucleotide - reduced  (cytosol)
   Genes: g.25385.CDS.2414 or g.25385.CDS.2414
   MetaNetX MNXR69172

32. dihydroxyacetone kinase, EC 2.7.1.29
   ATP + glycerone → ADP + Dihydroxyacetone phosphate + proton  (cytosol)
   Genes: g.25385.CDS.3890
   MetaNetX MNXR1537

33. Alkaline Phosphatase, EC 3.1.3.1
   Dihydroxyacetone phosphate + Water → glycerone + hydrogenphosphate  (cytosol)
   Genes: g.25385.CDS.2137 or g.25385.CDS.3639 or g.25385.CDS.1373 or g.25385.CDS.2032
   MetaNetX MNXR662

34. Glycerol-3-Phosphate Dehydrogenase (NAD), EC 1.1.1.94
   Glycerol 3-phosphate + Nicotinamide adenine dinucleotide ⇌ Dihydroxyacetone phosphate + proton + Nicotinamide adenine dinucleotide - reduced  (cytosol)
   Genes: g.25385.CDS.1871 or g.25385.CDS.1871
   MetaNetX MNXR2438

35. Glycerol Kinase, EC 2.7.1.30
   ATP + Glycerol → ADP + Glycerol 3-phosphate + proton  (cytosol)
   Genes: g.25385.CDS.3030
   Rhea 21647; KEGG R00847; MetaNetX MNXR100348

36. glycerol-3-phosphate acyltransferase (C12:0), EC 2.3.1.15
   Dodecanoyl-ACP (n-C12:0ACP) + Glycerol 3-phosphate → 1-acyl-sn-glycerol 3-phosphate(2-) + acyl carrier protein  (cytosol)
   Genes: (g.25385.CDS.1891 or g.25385.CDS.1018) and g.25385.CDS.1492
   MetaNetX MNXR55513

37. 1-tetradecanoyl-sn-glycerol 3-phosphate O-acyltransferase (n-C12:0), EC 2.3.1.51
   1-acyl-sn-glycerol 3-phosphate(2-) + Dodecanoyl-ACP (n-C12:0ACP) → acyl carrier protein + 1,2-didodecanoyl-sn-glycerol 3-phosphate  (cytosol)
   Genes: g.25385.CDS.1936 or g.25385.CDS.2778
   MetaNetX MNXR68311

38. CDP-diacylglycerol synthetase (n-C12:0), EC 2.7.7.41
   CTP + proton + 1,2-didodecanoyl-sn-glycerol 3-phosphate → CDP-1,2-didodecanoylglycerol + Diphosphate  (cytosol)
   Genes: g.25385.CDS.1431
   MetaNetX MNXR68647

39. Phosphatidylglycerol synthase (n-C12:0), EC 2.7.8.5
   CDP-1,2-didodecanoylglycerol + Glycerol 3-phosphate → CMP + proton + Phosphatidylglycerophosphate (didodecanoyl, n-C12:0)  (cytosol)
   Genes: g.25385.CDS.1030
   MetaNetX MNXR69692

40. Phosphatidylserine syntase (n-C12:0), EC 2.7.8.8
   CDP-1,2-didodecanoylglycerol + L-serine → CMP + proton + phosphatidylserine (didodecanoyl, n-C12:0)  (cytosol)
   Genes: g.25385.CDS.860 or g.25385.CDS.4478 or g.25385.CDS.181
   MetaNetX MNXR69812

41. Phosphatidylserine decarboxylase (n-C12:0), EC 4.1.1.65
   proton + phosphatidylserine (didodecanoyl, n-C12:0) → Carbon dioxide + phosphatidylethanolamine (didodecanoyl, n-C12:0)  (cytosol)
   Genes: g.25385.CDS.81
   MetaNetX MNXR84034

42. Lysophospholipase L1 (2-acylglycerophosphotidate, n-C12:0), EC 3.1.1.5
   1-acyl-sn-glycerol 3-phosphate(2-) + Water → laurate + Glycerol 3-phosphate + proton  (cytosol)
   Genes: g.25385.CDS.2964 or g.25385.CDS.708
   MetaNetX MNXR3269

43. glycerol-3-phosphate acyltransferase (C14:0), EC 2.3.1.15
   Glycerol 3-phosphate + Myristoyl-ACP (n-C14:0ACP) → 1-tetradecanoyl-sn-glycerol 3-phosphate + acyl carrier protein  (cytosol)
   Genes: (g.25385.CDS.1018 or g.25385.CDS.1891) and g.25385.CDS.1492
   MetaNetX MNXR69065

44. 1-tetradecanoyl-sn-glycerol 3-phosphate O-acyltransferase (n-C14:0), EC 2.3.1.51
   1-tetradecanoyl-sn-glycerol 3-phosphate + Myristoyl-ACP (n-C14:0ACP) → acyl carrier protein + 1,2-ditetradecanoyl-sn-glycerol 3-phosphate  (cytosol)
   Genes: g.25385.CDS.1936 or g.25385.CDS.2778
   MetaNetX MNXR81582

45. Lysophospholipase L1 (2-acylglycerophosphotidate, n-C14:0), EC 3.1.1.5
   1-tetradecanoyl-sn-glycerol 3-phosphate + Water → Glycerol 3-phosphate + proton + tetradecanoate (n-C14:0)  (cytosol)
   Genes: g.25385.CDS.2964 or g.25385.CDS.708
   MetaNetX MNXR3270

46. glycerol-3-phosphate acyltransferase (C14:1), EC 2.3.1.15
   Glycerol 3-phosphate + cis-tetradec-7-enoyl-[acyl-carrier protein] (n-C14:1) → 1-tetradec-7-enoyl-sn-glycerol 3-phosphate + acyl carrier protein  (cytosol)
   Genes: (g.25385.CDS.1018 or g.25385.CDS.1891) and g.25385.CDS.1492
   MetaNetX MNXR69066

47. 1-tetradec-7-enoyl-sn-glycerol 3-phosphate O-acyltransferase (n-C14:1), EC 2.3.1.51
   1-tetradec-7-enoyl-sn-glycerol 3-phosphate + cis-tetradec-7-enoyl-[acyl-carrier protein] (n-C14:1) → acyl carrier protein + 1,2-ditetradec-7-enoyl-sn-glycerol 3-phosphate  (cytosol)
   Genes: g.25385.CDS.1936 or g.25385.CDS.2778
   MetaNetX MNXR68313

48. CDP-diacylglycerol synthetase (n-C14:1), EC 2.7.7.41
   CTP + proton + 1,2-ditetradec-7-enoyl-sn-glycerol 3-phosphate → CDP-1,2-ditetradec-7-enoylglycerol + Diphosphate  (cytosol)
   Genes: g.25385.CDS.1431
   MetaNetX MNXR68649

49. Phosphatidylglycerol synthase (n-C14:1), EC 2.7.8.5
   CDP-1,2-ditetradec-7-enoylglycerol + Glycerol 3-phosphate → CMP + proton + Phosphatidylglycerophosphate (ditetradec-7-enoyl, n-C14:1)  (cytosol)
   Genes: g.25385.CDS.1030
   MetaNetX MNXR69694

50. Phosphatidylserine syntase (n-C14:1), EC 2.7.8.8
   CDP-1,2-ditetradec-7-enoylglycerol + L-serine → CMP + proton + phosphatidylserine (ditetradec-7-enoyl, n-C14:1)  (cytosol)
   Genes: g.25385.CDS.181 or g.25385.CDS.4478 or g.25385.CDS.860
   MetaNetX MNXR69814

51. Phosphatidylserine decarboxylase (n-C14:1), EC 4.1.1.65
   proton + phosphatidylserine (ditetradec-7-enoyl, n-C14:1) → Carbon dioxide + phosphatidylethanolamine (ditetradec-7-enoyl, n-C14:1)  (cytosol)
   Genes: g.25385.CDS.81
   MetaNetX MNXR94266

52. Lysophospholipase L1 (2-acylglycerophosphotidate, n-C14:1), EC 3.1.1.5
   1-tetradec-7-enoyl-sn-glycerol 3-phosphate + Water → Glycerol 3-phosphate + proton + tetradecenoate (n-C14:1)  (cytosol)
   Genes: g.25385.CDS.2964 or g.25385.CDS.708
   MetaNetX MNXR69333

53. glycerol-3-phosphate acyltransferase (C16:0), EC 2.3.1.15
   Glycerol 3-phosphate + Palmitoyl-ACP (n-C16:0ACP) → 1-hexadecanoyl-sn-glycerol 3-phosphate + acyl carrier protein  (cytosol)
   Genes: g.25385.CDS.1492 and (g.25385.CDS.1891 or g.25385.CDS.1018)
   MetaNetX MNXR69067

54. palmitoyl-1-acylglycerol-3-phosphate O-acyltransferase, EC 2.3.1.51
   1-hexadecanoyl-sn-glycerol 3-phosphate + Palmitoyl-CoA (n-C16:0CoA) → Coenzyme A + 1,2-dihexadecanoyl-sn-glycerol 3-phosphate  (cytosol)
   Genes: g.25385.CDS.2778 or g.25385.CDS.1936
   MetaNetX MNXR94332

55. CDP-diacylglycerol synthetase (n-C16:0), EC 2.7.7.41
   CTP + proton + 1,2-dihexadecanoyl-sn-glycerol 3-phosphate → CDP-1,2-dihexadecanoylglycerol + Diphosphate  (cytosol)
   Genes: g.25385.CDS.1431
   MetaNetX MNXR82153

56. Phosphatidylglycerol synthase (n-C16:0), EC 2.7.8.5
   CDP-1,2-dihexadecanoylglycerol + Glycerol 3-phosphate → CMP + proton + Phosphatidylglycerophosphate (dihexadecanoyl, n-C16:0)  (cytosol)
   Genes: g.25385.CDS.1030
   MetaNetX MNXR69695

57. Phosphatidylserine syntase (n-C16:0), EC 2.7.8.8
   CDP-1,2-dihexadecanoylglycerol + L-serine → CMP + proton + phosphatidylserine (dihexadecanoyl, n-C16:0)  (cytosol)
   Genes: g.25385.CDS.860 or g.25385.CDS.4478 or g.25385.CDS.181
   MetaNetX MNXR69815

58. Phosphatidylserine decarboxylase (n-C16:0), EC 4.1.1.65
   proton + phosphatidylserine (dihexadecanoyl, n-C16:0) → Carbon dioxide + phosphatidylethanolamine (dihexadecanoyl, n-C16:0)  (cytosol)
   Genes: g.25385.CDS.81
   MetaNetX MNXR69804

59. 1-hexadecanoyl-sn-glycerol 3-phosphate O-acyltransferase (n-C16:0), EC 2.3.1.51
   1-hexadecanoyl-sn-glycerol 3-phosphate + Palmitoyl-ACP (n-C16:0ACP) → acyl carrier protein + 1,2-dihexadecanoyl-sn-glycerol 3-phosphate  (cytosol)
   Genes: g.25385.CDS.1936 or g.25385.CDS.2778
   MetaNetX MNXR81583

60. Lysophospholipase L1 (2-acylglycerophosphotidate, n-C16:0), EC 3.1.1.5
   1-hexadecanoyl-sn-glycerol 3-phosphate + Water → Glycerol 3-phosphate + proton + Hexadecanoate (n-C16:0)  (cytosol)
   Genes: g.25385.CDS.708 or g.25385.CDS.2964
   MetaNetX MNXR69334

61. glycerol-3-phosphate acyltransferase (C16:1), EC 2.3.1.15
   Glycerol 3-phosphate + cis-hexadec-9-enoyl-[acyl-carrier protein] (n-C16:1) → 1-hexadec-9-enoyl-sn-glycerol 3-phosphate + acyl carrier protein  (cytosol)
   Genes: (g.25385.CDS.1018 or g.25385.CDS.1891) and g.25385.CDS.1492
   MetaNetX MNXR82925

62. 1-hexadec-7-enoyl-sn-glycerol 3-phosphate O-acyltransferase (n-C16:1), EC 2.3.1.51
   1-hexadec-9-enoyl-sn-glycerol 3-phosphate + cis-hexadec-9-enoyl-[acyl-carrier protein] (n-C16:1) → acyl carrier protein + 1,2-dihexadec-9-enoyl-sn-glycerol 3-phosphate  (cytosol)
   Genes: g.25385.CDS.1936 or g.25385.CDS.2778
   MetaNetX MNXR81585

63. CDP-diacylglycerol synthetase (n-C16:1), EC 2.7.7.41
   CTP + proton + 1,2-dihexadec-9-enoyl-sn-glycerol 3-phosphate → CDP-1,2-dihexadec-9-enoylglycerol + Diphosphate  (cytosol)
   Genes: g.25385.CDS.1431
   MetaNetX MNXR68652

64. Phosphatidylglycerol synthase (n-C16:1), EC 2.7.8.5
   CDP-1,2-dihexadec-9-enoylglycerol + Glycerol 3-phosphate → CMP + proton + Phosphatidylglycerophosphate (dihexadec-9-enoyl, n-C16:1)  (cytosol)
   Genes: g.25385.CDS.1030
   MetaNetX MNXR69697

65. Phosphatidylserine syntase (n-C16:1), EC 2.7.8.8
   CDP-1,2-dihexadec-9-enoylglycerol + L-serine → CMP + proton + phosphatidylserine (dihexadec-9-enoyl, n-C16:1)  (cytosol)
   Genes: g.25385.CDS.4478 or g.25385.CDS.181 or g.25385.CDS.860
   MetaNetX MNXR69816

66. Phosphatidylserine decarboxylase (n-C16:1), EC 4.1.1.65
   proton + phosphatidylserine (dihexadec-9-enoyl, n-C16:1) → Carbon dioxide + phosphatidylethanolamine (dihexadec-9enoyl, n-C16:1)  (cytosol)
   Genes: g.25385.CDS.81
   MetaNetX MNXR84036

67. Lysophospholipase L1 (2-acylglycerophosphotidate, n-C16:1), EC 3.1.1.5
   1-hexadec-9-enoyl-sn-glycerol 3-phosphate + Water → Glycerol 3-phosphate + proton + Hexadecenoate (n-C16:1)  (cytosol)
   Genes: g.25385.CDS.2964 or g.25385.CDS.708
   MetaNetX MNXR80380

68. glycerol-3-phosphate acyltransferase (C18:0), EC 2.3.1.15
   Glycerol 3-phosphate + Octadecanoyl-ACP (n-C18:0ACP) → 1-octadecanoyl-sn-glycerol 3-phosphate + acyl carrier protein  (cytosol)
   Genes: g.25385.CDS.1492 and (g.25385.CDS.1018 or g.25385.CDS.1891)
   MetaNetX MNXR82926

69. 1-octadecanoyl-sn-glycerol 3-phosphate O-acyltransferase (n-C18:0), EC 2.3.1.51
   1-octadecanoyl-sn-glycerol 3-phosphate + Octadecanoyl-ACP (n-C18:0ACP) → acyl carrier protein + 1,2-dioctadecanoyl-sn-glycerol 3-phosphate  (cytosol)
   Genes: g.25385.CDS.2778 or g.25385.CDS.1936
   MetaNetX MNXR81586

70. Lysophospholipase L1 (2-acylglycerophosphotidate, n-C18:0), EC 3.1.1.5
   1-octadecanoyl-sn-glycerol 3-phosphate + Water → Glycerol 3-phosphate + proton + octadecanoate (n-C18:0)  (cytosol)
   Genes: g.25385.CDS.2964 or g.25385.CDS.708
   MetaNetX MNXR69336

71. glycerol-3-phosphate acyltransferase (C18:1), EC 2.3.1.15
   Glycerol 3-phosphate + cis-octadec-11-enoyl-[acyl-carrier protein] (n-C18:1) → 1-octadec-11-enoyl-sn-glycerol 3-phosphate + acyl carrier protein  (cytosol)
   Genes: g.25385.CDS.1492 and (g.25385.CDS.1891 or g.25385.CDS.1018)
   MetaNetX MNXR82928

72. 1-octadec-7-enoyl-sn-glycerol 3-phosphate O-acyltransferase (n-C18:1), EC 2.3.1.51
   1-octadec-11-enoyl-sn-glycerol 3-phosphate + cis-octadec-11-enoyl-[acyl-carrier protein] (n-C18:1) → acyl carrier protein + 1,2-dioctadec-11-enoyl-sn-glycerol 3-phosphate  (cytosol)
   Genes: g.25385.CDS.1936 or g.25385.CDS.2778
   MetaNetX MNXR81588

73. CDP-diacylglycerol synthetase (n-C18:1), EC 2.7.7.41
   CTP + proton + 1,2-dioctadec-11-enoyl-sn-glycerol 3-phosphate → CDP-1,2-dioctadec-11-enoylglycerol + Diphosphate  (cytosol)
   Genes: g.25385.CDS.1431
   MetaNetX MNXR68654

74. Phosphatidylglycerol synthase (n-C18:1), EC 2.7.8.5
   CDP-1,2-dioctadec-11-enoylglycerol + Glycerol 3-phosphate → CMP + proton + Phosphatidylglycerophosphate (dioctadec-11-enoyl, n-C18:1)  (cytosol)
   Genes: g.25385.CDS.1030
   MetaNetX MNXR69699

75. Phosphatidylserine syntase (n-C18:1), EC 2.7.8.8
   CDP-1,2-dioctadec-11-enoylglycerol + L-serine → CMP + proton + phosphatidylserine (dioctadec-11-enoyl, n-C18:1)  (cytosol)
   Genes: g.25385.CDS.860 or g.25385.CDS.181 or g.25385.CDS.4478
   MetaNetX MNXR69818

76. Phosphatidylserine decarboxylase (n-C18:1), EC 4.1.1.65
   proton + phosphatidylserine (dioctadec-11-enoyl, n-C18:1) → Carbon dioxide + phosphatidylethanolamine (dioctadec-11-enoyl, n-C18:1)  (cytosol)
   Genes: g.25385.CDS.81
   MetaNetX MNXR69807

77. Lysophospholipase L1 (2-acylglycerophosphotidate, n-C18:1), EC 3.1.1.5
   1-octadec-11-enoyl-sn-glycerol 3-phosphate + Water → Glycerol 3-phosphate + proton + octadecenoate (n-C18:1)  (cytosol)
   Genes: g.25385.CDS.2964 or g.25385.CDS.708
   MetaNetX MNXR69337

78. anteisopentadecanoyl-glycerol-3-phosphate O-acyltransferase, EC 2.3.1.15
   fa4coa,Anteiso-C15:0 CoA Anteisopentadecanoyl-CoA + Glycerol 3-phosphate + proton → 1-anteisopentadecanoyl-sn-glycerol 3-phosphate (12-methyl-tetradecanoyl, anteiso-C15) + Coenzyme A  (cytosol)
   Genes: g.25385.CDS.1492 and (g.25385.CDS.1891 or g.25385.CDS.1018)
   MetaNetX MNXR28666

79. anteisopentadecanoyl-1-acylglycerol-3-phosphate O-acyltransferase, EC 2.3.1.51
   1-anteisopentadecanoyl-sn-glycerol 3-phosphate (12-methyl-tetradecanoyl, anteiso-C15) + fa4coa,Anteiso-C15:0 CoA Anteisopentadecanoyl-CoA → Coenzyme A + proton + 1,2-dianteisopentadecanoyl-sn-glycerol 3-phosphate (12-methyl-tetradecanoyl, anteiso-C15)  (cytosol)
   Genes: g.25385.CDS.1936 or g.25385.CDS.2778
   MetaNetX MNXR28675

80. anteisopentadecanoyl-phosphatidate cytidylyltransferase, EC 2.7.7.41
   CTP + proton + 1,2-dianteisopentadecanoyl-sn-glycerol 3-phosphate (12-methyl-tetradecanoyl, anteiso-C15) → CDP-1,2-dianteisopentadecanoylglycerol (12-methyl-tetradecanoyl, anteiso-C15) + Diphosphate  (cytosol)
   Genes: g.25385.CDS.1431
   MetaNetX MNXR80505

81. anteisopentadecanoyl-CDPdiacylglycerolsn-glycerol-3-phosphate 3-phosphatidyltransferase, EC 2.7.8.5
   CDP-1,2-dianteisopentadecanoylglycerol (12-methyl-tetradecanoyl, anteiso-C15) + Glycerol 3-phosphate → CMP + proton + Phosphatidylglycerophosphate (12-methyl-tetradecanoyl, anteiso-C15)  (cytosol)
   Genes: g.25385.CDS.1030
   MetaNetX MNXR28720

82. anteisopentadecanoyl-CDPdiacylglycerol-serine O-phosphatidyltransferase, EC 2.7.8.8
   CDP-1,2-dianteisopentadecanoylglycerol (12-methyl-tetradecanoyl, anteiso-C15) + L-serine → CMP + proton + Phosphatidylserine (12-methyl-tetradecanoyl, anteiso-C15)  (cytosol)
   Genes: g.25385.CDS.860 or g.25385.CDS.4478 or g.25385.CDS.181
   MetaNetX MNXR28687

83. anteisopentadecanoyl-phosphatidylserine decarboxylase, EC 4.1.1.65
   proton + Phosphatidylserine (12-methyl-tetradecanoyl, anteiso-C15) → Carbon dioxide + Phosphatidylethanolamine (12-methyl-tetradecanoyl, anteiso-C15)  (cytosol)
   Genes: g.25385.CDS.81
   MetaNetX MNXR28693

84. anteisoheptadecanoyl-glycerol-3-phosphate O-acyltransferase, EC 2.3.1.15
   fa12coa,Anteiso-C17:0 CoA Anteisoheptadecanoyl-CoA + Glycerol 3-phosphate → 1-anteisoheptadecanoyl-sn-glycerol 3-phosphate (14-methyl-hexadecanoyl, anteiso-C17) + Coenzyme A  (cytosol)
   Genes: g.25385.CDS.1492 and (g.25385.CDS.1891 or g.25385.CDS.1018)
   MetaNetX MNXR28663

85. anteisoheptadecanoyl-1-acylglycerol-3-phosphate O-acyltransferase, EC 2.3.1.51
   1-anteisoheptadecanoyl-sn-glycerol 3-phosphate (14-methyl-hexadecanoyl, anteiso-C17) + fa12coa,Anteiso-C17:0 CoA Anteisoheptadecanoyl-CoA → Coenzyme A + 1,2-dianteisoheptadecanoyl-sn-glycerol 3-phosphate (14-methyl-hexadecanoyl, anteiso-C17)  (cytosol)
   Genes: g.25385.CDS.1936 or g.25385.CDS.2778
   MetaNetX MNXR28671

86. anteisoheptadecanoyl-phosphatidate cytidylyltransferase, EC 2.7.7.41
   CTP + proton + 1,2-dianteisoheptadecanoyl-sn-glycerol 3-phosphate (14-methyl-hexadecanoyl, anteiso-C17) → CDP-1,2-dianteisoheptadecanoylglycerol (14-methyl-hexadecanoyl, anteiso-C17) + Diphosphate  (cytosol)
   Genes: g.25385.CDS.1431
   MetaNetX MNXR80502

87. anteisoheptadecanoyl-CDPdiacylglycerolsn-glycerol-3-phosphate 3-phosphatidyltransferase, EC 2.7.8.5
   CDP-1,2-dianteisoheptadecanoylglycerol (14-methyl-hexadecanoyl, anteiso-C17) + Glycerol 3-phosphate → CMP + proton + Phosphatidylglycerophosphate (14-methyl-hexadecanoyl, anteiso-C17)  (cytosol)
   Genes: g.25385.CDS.1030
   MetaNetX MNXR28717

88. anteisoheptadecanoyl-Phosphatidylglycerophosphate phosphohydrolase, EC 3.1.3.27
   Water + Phosphatidylglycerophosphate (14-methyl-hexadecanoyl, anteiso-C17) → Phosphatidylglycerol (14-methyl-hexadecanoyl, anteiso-C17) + hydrogenphosphate  (cytosol)
   MetaNetX MNXR28723

89. anteisoheptadecanoyl-CDPdiacylglycerol-serine O-phosphatidyltransferase, EC 2.7.8.8
   CDP-1,2-dianteisoheptadecanoylglycerol (14-methyl-hexadecanoyl, anteiso-C17) + L-serine → CMP + proton + Phosphatidylserine (14-methyl-hexadecanoyl, anteiso-C17)  (cytosol)
   Genes: g.25385.CDS.860 or g.25385.CDS.4478 or g.25385.CDS.181
   MetaNetX MNXR28684

90. anteisoheptadecanoyl-phosphatidylserine decarboxylase, EC 4.1.1.65
   proton + Phosphatidylserine (14-methyl-hexadecanoyl, anteiso-C17) → Carbon dioxide + Phosphatidylethanolamine (14-methyl-hexadecanoyl, anteiso-C17)  (cytosol)
   Genes: g.25385.CDS.81
   MetaNetX MNXR28690

91. anteisoheptadecanoyl-phosphatidic acid phosphatase, EC 3.1.3.4
   Water + 1,2-dianteisoheptadecanoyl-sn-glycerol 3-phosphate (14-methyl-hexadecanoyl, anteiso-C17) → 1,2-Dianteisoheptadecanoyl-sn-glycerol + hydrogenphosphate  (cytosol)
   MetaNetX MNXR28696

Subsystem: Glycerophospholipid metabolism